Organism: Hordeum vulgare subsp. vulgare
Source: BarleyCyc enzyme list, placed on PMN pathways by enzyme name (computationally predicted pathway/genome database)

Reaction steps:
1. UDP-α-D-galactose + a 1,2-diacyl-sn-glycerol => a 1,2-diacyl-3-O-(β-D-galactopyranosyl)-sn-glycerol + UDP + H+ (EC 2.4.1.46)
   enzyme: monogalactosyldiacylglycerol synthase, encoded by HORVU.MOREX.r3.4HG0346410, HORVU.MOREX.r3.6HG0626070, HORVU.MOREX.r3.5HG0482570
2. 2 1,2-diacyl-3-O-(β-D-galactopyranosyl)-sn-glycerol => a 1,2-diacyl-sn-glycerol + a 1,2-diacyl-3-O-[β-D-galactosyl-(1→6)-β-D-galactosyl]-sn-glycerol (EC 2.4.1.184)
   no enzyme is linked to this step in the database
3. a 1,2-diacyl-3-O-(β-D-galactopyranosyl)-sn-glycerol + a 1,2-diacyl-3-O-[β-D-galactosyl-(1→6)-β-D-galactosyl]-sn-glycerol => a trigalactosyldiacylglycerol + a 1,2-diacyl-sn-glycerol (EC 2.4.1.184)
   no enzyme is linked to this step in the database
4. a 1,2-diacyl-3-O-(β-D-galactopyranosyl)-sn-glycerol + a trigalactosyldiacylglycerol => a tetragalactosyldiacylglycerol + a 1,2-diacyl-sn-glycerol (EC 2.4.1.184)
   no enzyme is linked to this step in the database
5. UDP-α-D-galactose + a 1,2-diacyl-3-O-(β-D-galactopyranosyl)-sn-glycerol => an α,β-digalactosyldiacylglycerol + UDP + H+ (EC 2.4.1.241)
   enzyme: digalactosyldiacylglycerol synthase, encoded by HORVU.MOREX.r3.4HG0396600, HORVU.MOREX.r3.4HG0389120
   follows step 1

Genes (5): HORVU.MOREX.r3.4HG0346410, HORVU.MOREX.r3.6HG0626070, HORVU.MOREX.r3.5HG0482570, HORVU.MOREX.r3.4HG0396600, HORVU.MOREX.r3.4HG0389120

The pathway described above is: galactolipid biosynthesis I

Identifier: PWY-401
Synonyms: galactosylglyceride biosynthesis I; glycosylglyceride biosynthesis
Pathway class: Glycolipid Biosynthesis
Evidence in the reference record: computational

Summary (from the reference record of this pathway):
General Info Phosphoglycerides (phospholipids) are major membrane lipids found in nature which have phosphate as their hydrophilic heads. In contrast, the plant plastid (including chloroplast) membrane only has phosphoglycerides as a minor constituent. Instead, glycosylglycerides (glycolipids) are the main membrane lipids, which have sugars as their hydrophilic heads. There are three important glycosylglycerides: monogalactosyldiacylglycerol (MGDG), digalactosyldiacylglycerol (DGDG), and sulfoquinovosyldiacylglycerol (SQDG, see sulfolipid biosynthesis). Both MGDG and DGDG have galactose as the sugar group and are also known as galactolipids. SQDG has sulfoquinovose as the sugar group and is thus known as sulfolipid. All these glycosylglycerides are synthesized within the chloroplast using diacylglycerol (DAG) as the substrate. In plants, DAG and DAG-derived glycosylglycerides are classified as either prokaryotic or eukaryotic. The prokaryotic pathway uses fatty acids synthesized de novo in plastids. Because of the substrate specificity of plastid acyltransferases, the DAG pool made from the prokaryotic pathway has 16-carbon fatty acids at the sn-2 position of glycerol backbone, and 18-carbon at the sn-1 position. The C18/C16 structure is similar to that of cyanobacteria glycerolipids and is called prokaryotic. In the eukaryotic pathway, fatty acids synthesized in plastids are exported to cytosol, and are used in endoplasmic reticulum for the synthesis of DAG. Because of the substrate specificity of ER isozyme acyltransferases, the DAG pool is highly enriched with 18-carbon fatty acids at sn-1 and sn-2 positions. The C18/C18 structure is only found in eukaryotic lipids, and is thus called eukaryotic. About this pathway In Arabidopsis, MGD1 and DGD1 are responsible for the bulk of MGDG and DGDG biosynthesis, respectively. MGD2, MGD3 and DGD2 are of conditional importance in glycolipid biosynthesis when the plants are under phosphate deprivation. In addition to MGDG and DGDG, under certain circumstances, plants can synthesize higher galactosylated forms of galactoglycerolipids by a galactolipid:galactolipid galactosyltransferase (GGGT). The GGGT activity is not detectable in plants under normal growth conditions. Since GGGT activity also generates a DAG molecule, by providing DAG, it is postulated to be involved in remodeling of MGDG or triacylglycerol biosynthesis in extreme conditions.
